One subsystem of EMBL GEMs Chryseobacterium piscicola DSM 21068, a genome-scale metabolic model of Chryseobacterium piscicola DSM 21068: 116 reactions and 40 genes.
The model file names no subsystems; reactions are grouped by the subsystem or pathway that their identifiers have in BiGG, VMH, KEGG or MetaCyc, so a group may be only a fragment of its pathway.

1. 3-oxoacyl-[acyl-carrier-protein] reductase (n-C4:0), EC 1.1.1.100
   Acetoacetyl-ACP + H+ + Nicotinamide adenine dinucleotide phosphate - reduced <=> (3R)-3-Hydroxyacyl-[acyl-carrier protein] + Nicotinamide adenine dinucleotide phosphate  (cytosol)
   Genes: WP_076448897.1

2. 3-hydroxyacyl-[acyl-carrier-protein] dehydratase (n-C4:0), EC 4.2.1.58
   (3R)-3-Hydroxyacyl-[acyl-carrier protein] => But-2-enoyl-[acyl-carrier protein] + H2O  (cytosol)

3. Enoyl-[acyl-carrier-protein] reductase (NADH) (n-C4:0), EC 2.3.1.-
   But-2-enoyl-[acyl-carrier protein] + H+ + Nicotinamide adenine dinucleotide - reduced => Butyryl-ACP (n-C4:0ACP) + Nicotinamide adenine dinucleotide  (cytosol)
   Genes: WP_076451147.1 or WP_076452366.1

4. 3-oxoacyl-[acyl-carrier-protein] synthase (n-C6:0), EC 2.3.1.86
   Butyryl-ACP (n-C4:0ACP) + H+ + Malonyl-[acyl-carrier protein] => 3-Oxohexanoyl-[acyl-carrier protein] + Acyl carrier protein + CO2  (cytosol)
   Genes: WP_076451661.1 or WP_076452088.1 or WP_076452255.1 or WP_076452705.1 or WP_076452746.1

5. 3-oxoacyl-[acyl-carrier-protein] reductase (n-C6:0), EC 2.3.1.86
   3-Oxohexanoyl-[acyl-carrier protein] + H+ + Nicotinamide adenine dinucleotide phosphate - reduced <=> (R)-3-Hydroxyhexanoyl-[acyl-carrier protein] + Nicotinamide adenine dinucleotide phosphate  (cytosol)
   Genes: WP_076448897.1

6. 3-hydroxyacyl-[acyl-carrier-protein] dehydratase (n-C6:0), EC 4.2.1.59
   (R)-3-Hydroxyhexanoyl-[acyl-carrier protein] => H2O + Trans-Hex-2-enoyl-[acyl-carrier protein]  (cytosol)

7. Enoyl-[acyl-carrier-protein] reductase (NADH) (n-C6:0), EC 2.3.1.-
   H+ + Nicotinamide adenine dinucleotide - reduced + Trans-Hex-2-enoyl-[acyl-carrier protein] => Hexanoyl-ACP (n-C6:0ACP) + Nicotinamide adenine dinucleotide  (cytosol)
   Genes: WP_076451147.1 or WP_076452366.1

8. 3-oxoacyl-[acyl-carrier-protein] synthase (n-C8:0), EC 2.3.1.86
   H+ + Hexanoyl-ACP (n-C6:0ACP) + Malonyl-[acyl-carrier protein] => 3-Oxooctanoyl-[acyl-carrier protein] + Acyl carrier protein + CO2  (cytosol)
   Genes: WP_076451661.1 or WP_076452088.1 or WP_076452255.1 or WP_076452705.1 or WP_076452746.1

9. 3-oxoacyl-[acyl-carrier-protein] reductase (n-C8:0), EC 2.3.1.86
   3-Oxooctanoyl-[acyl-carrier protein] + H+ + Nicotinamide adenine dinucleotide phosphate - reduced <=> (R)-3-Hydroxyoctanoyl-[acyl-carrier protein] + Nicotinamide adenine dinucleotide phosphate  (cytosol)
   Genes: WP_076448897.1

10. 3-hydroxyacyl-[acyl-carrier-protein] dehydratase (n-C8:0), EC 4.2.1.59
   (R)-3-Hydroxyoctanoyl-[acyl-carrier protein] => H2O + Trans-Oct-2-enoyl-[acyl-carrier protein]  (cytosol)

11. Enoyl-[acyl-carrier-protein] reductase (NADH) (n-C8:0), EC 2.3.1.-
   H+ + Nicotinamide adenine dinucleotide - reduced + Trans-Oct-2-enoyl-[acyl-carrier protein] => Nicotinamide adenine dinucleotide + Octanoyl-ACP (n-C8:0ACP)  (cytosol)
   Genes: WP_076451147.1 or WP_076452366.1

12. 3-oxoacyl-[acyl-carrier-protein] synthase (n-C10:0), EC 2.3.1.86
   H+ + Malonyl-[acyl-carrier protein] + Octanoyl-ACP (n-C8:0ACP) => 3-Oxodecanoyl-[acyl-carrier protein] + Acyl carrier protein + CO2  (cytosol)
   Genes: WP_076451661.1 or WP_076452088.1 or WP_076452255.1 or WP_076452705.1 or WP_076452746.1

13. 3-oxoacyl-[acyl-carrier-protein] reductase (n-C10:0), EC 2.3.1.86
   3-Oxodecanoyl-[acyl-carrier protein] + H+ + Nicotinamide adenine dinucleotide phosphate - reduced <=> (R)-3-Hydroxydecanoyl-[acyl-carrier protein] + Nicotinamide adenine dinucleotide phosphate  (cytosol)
   Genes: WP_076448897.1

14. 3-hydroxyacyl-[acyl-carrier-protein] dehydratase (n-C10:0), EC 4.2.1.59
   (R)-3-Hydroxydecanoyl-[acyl-carrier protein] => H2O + Trans-Dec-2-enoyl-[acyl-carrier protein]  (cytosol)

15. Enoyl-[acyl-carrier-protein] reductase (NADH) (n-C10:0), EC 2.3.1.-
   H+ + Nicotinamide adenine dinucleotide - reduced + Trans-Dec-2-enoyl-[acyl-carrier protein] => Decanoyl-ACP (n-C10:0ACP) + Nicotinamide adenine dinucleotide  (cytosol)
   Genes: WP_076451147.1 or WP_076452366.1

16. 3-oxoacyl-[acyl-carrier-protein] synthase (n-C12:0), EC 2.3.1.86
   Decanoyl-ACP (n-C10:0ACP) + H+ + Malonyl-[acyl-carrier protein] => 3-Oxododecanoyl-[acyl-carrier protein] + Acyl carrier protein + CO2  (cytosol)
   Genes: WP_076451661.1 or WP_076452088.1 or WP_076452255.1 or WP_076452705.1 or WP_076452746.1

17. 3-oxoacyl-[acyl-carrier-protein] reductase (n-C12:0), EC 2.3.1.86
   3-Oxododecanoyl-[acyl-carrier protein] + H+ + Nicotinamide adenine dinucleotide phosphate - reduced <=> (R)-3-Hydroxydodecanoyl-[acyl-carrier protein] + Nicotinamide adenine dinucleotide phosphate  (cytosol)
   Genes: WP_076448897.1

18. 3-hydroxyacyl-[acyl-carrier-protein] dehydratase (n-C12:0), EC 4.2.1.59
   (R)-3-Hydroxydodecanoyl-[acyl-carrier protein] => H2O + Trans-Dodec-2-enoyl-[acyl-carrier protein]  (cytosol)

19. Enoyl-[acyl-carrier-protein] reductase (NADH) (n-C12:0), EC 2.3.1.-
   H+ + Nicotinamide adenine dinucleotide - reduced + Trans-Dodec-2-enoyl-[acyl-carrier protein] => Dodecanoyl-ACP (n-C12:0ACP) + Nicotinamide adenine dinucleotide  (cytosol)
   Genes: WP_076451147.1 or WP_076452366.1

20. 3-oxoacyl-[acyl-carrier-protein] synthase (n-C14:0), EC 2.3.1.86
   Dodecanoyl-ACP (n-C12:0ACP) + H+ + Malonyl-[acyl-carrier protein] => 3-Oxotetradecanoyl-[acyl-carrier protein] + Acyl carrier protein + CO2  (cytosol)
   Genes: WP_076451661.1 or WP_076452088.1 or WP_076452255.1 or WP_076452705.1 or WP_076452746.1

21. 3-oxoacyl-[acyl-carrier-protein] reductase (n-C14:0), EC 2.3.1.86
   3-Oxotetradecanoyl-[acyl-carrier protein] + H+ + Nicotinamide adenine dinucleotide phosphate - reduced <=> (R)-3-Hydroxytetradecanoyl-[acyl-carrier protein] + Nicotinamide adenine dinucleotide phosphate  (cytosol)
   Genes: WP_076448897.1

22. 3-hydroxyacyl-[acyl-carrier-protein] dehydratase (n-C14:0), EC 4.2.1.59
   (R)-3-Hydroxytetradecanoyl-[acyl-carrier protein] => H2O + Trans-Tetradec-2-enoyl-[acyl-carrier protein]  (cytosol)

23. Enoyl-[acyl-carrier-protein] reductase (NADH) (n-C14:0), EC 2.3.1.-
   H+ + Nicotinamide adenine dinucleotide - reduced + Trans-Tetradec-2-enoyl-[acyl-carrier protein] => Myristoyl-ACP (n-C14:0ACP) + Nicotinamide adenine dinucleotide  (cytosol)
   Genes: WP_076451147.1 or WP_076452366.1

24. 3-oxoacyl-[acyl-carrier-protein] synthase (n-C16:0), EC 2.3.1.86
   H+ + Malonyl-[acyl-carrier protein] + Myristoyl-ACP (n-C14:0ACP) => 3-Oxohexadecanoyl-[acyl-carrier protein] + Acyl carrier protein + CO2  (cytosol)
   Genes: WP_076451661.1 or WP_076452088.1 or WP_076452255.1 or WP_076452705.1 or WP_076452746.1

25. 3-oxoacyl-[acyl-carrier-protein] reductase (n-C16:0), EC 2.3.1.86
   3-Oxohexadecanoyl-[acyl-carrier protein] + H+ + Nicotinamide adenine dinucleotide phosphate - reduced <=> R-3-hydroxypalmitoyl-[acyl-carrier protein] + Nicotinamide adenine dinucleotide phosphate  (cytosol)
   Genes: WP_076448897.1

26. 3-hydroxyacyl-[acyl-carrier-protein] dehydratase (n-C16:0), EC 4.2.1.59
   R-3-hydroxypalmitoyl-[acyl-carrier protein] => H2O + Trans-Hexadec-2-enoyl-[acyl-carrier protein]  (cytosol)

27. Enoyl-[acyl-carrier-protein] reductase (NADH) (n-C16:0), EC 1.3.1.9
   H+ + Nicotinamide adenine dinucleotide - reduced + Trans-Hexadec-2-enoyl-[acyl-carrier protein] => Nicotinamide adenine dinucleotide + Palmitoyl-ACP (n-C16:0ACP)  (cytosol)
   Genes: WP_076451147.1 or WP_076452366.1

28. 3-oxoacyl-[acyl-carrier-protein] synthase (n-C18:0), EC 2.3.1.41
   H+ + Malonyl-[acyl-carrier protein] + Palmitoyl-ACP (n-C16:0ACP) => 3-Oxooctadecanoyl-[acyl-carrier protein] + Acyl carrier protein + CO2  (cytosol)
   Genes: WP_076451661.1 or WP_076452088.1 or WP_076452255.1 or WP_076452705.1 or WP_076452746.1

29. 3-oxoacyl-[acyl-carrier-protein] reductase (n-C18:0), EC 1.1.1.100
   3-Oxooctadecanoyl-[acyl-carrier protein] + H+ + Nicotinamide adenine dinucleotide phosphate - reduced <=> (R)-3-Hydroxyoctadecanoyl-[acyl-carrier protein] + Nicotinamide adenine dinucleotide phosphate  (cytosol)
   Genes: WP_076448897.1

30. 3-hydroxyacyl-[acyl-carrier-protein] dehydratase (n-C18:0), EC 4.2.1.61
   (R)-3-Hydroxyoctadecanoyl-[acyl-carrier protein] => H2O + Trans-octadec-2-enoyl-[acyl-carrier protein]  (cytosol)

31. Enoyl-[acyl-carrier-protein] reductase (NADH) (n-C18:0), EC 1.3.1.9
   H+ + Nicotinamide adenine dinucleotide - reduced + Trans-octadec-2-enoyl-[acyl-carrier protein] => Nicotinamide adenine dinucleotide + Octadecanoyl-ACP (n-C18:0ACP)  (cytosol)
   Genes: WP_076451147.1 or WP_076452366.1

32. Enoyl-[acyl-carrier-protein] reductase (NADPH) (n-C18:0), EC 1.3.1.10
   H+ + Nicotinamide adenine dinucleotide phosphate - reduced + Trans-octadec-2-enoyl-[acyl-carrier protein] => Nicotinamide adenine dinucleotide phosphate + Octadecanoyl-ACP (n-C18:0ACP)  (cytosol)
   Genes: WP_076451147.1

33. Acyl-[acyl-carrier-protein] synthetase (n-C14:0), EC 6.2.1.20
   Acyl carrier protein + ATP + Tetradecanoate (n-C14:0) => AMP + Myristoyl-ACP (n-C14:0ACP) + Diphosphate  (cytosol)
   Genes: WP_076452002.1

34. Acyl-[acyl-carrier-protein] synthetase  (n-C14:1), EC 6.2.1.20
   Acyl carrier protein + ATP + Tetradecenoate (n-C14:1) => AMP + Diphosphate + Cis-tetradec-7-enoyl-[acyl-carrier protein] (n-C14:1)  (cytosol)
   Genes: WP_076452002.1

35. 3-oxoacyl-[acyl-carrier-protein] synthase (n-C16:1), EC 2.3.1.41
   H+ + Malonyl-[acyl-carrier protein] + Cis-tetradec-7-enoyl-[acyl-carrier protein] (n-C14:1) => 3-oxo-cis-palm-9-eoyl-[acyl-carrier protein] + Acyl carrier protein + CO2  (cytosol)
   Genes: WP_076451661.1 or WP_076452088.1 or WP_076452255.1 or WP_076452705.1 or WP_076452746.1

36. 3-oxoacyl-[acyl-carrier-protein] reductase (n-C16:1), EC 1.1.1.100
   3-oxo-cis-palm-9-eoyl-[acyl-carrier protein] + H+ + Nicotinamide adenine dinucleotide phosphate - reduced => (R)-3-hydroxy-cis-palm-9-eoyl-[acyl-carrier protein] + Nicotinamide adenine dinucleotide phosphate  (cytosol)
   Genes: WP_076448897.1

37. 3-hydroxyacyl-[acyl-carrier-protein] dehydratase (n-C16:1), EC 4.2.1.61
   (R)-3-hydroxy-cis-palm-9-eoyl-[acyl-carrier protein] => H2O + Trans-3-cis-9-palmitoleoyl-[acyl-carrier protein]  (cytosol)

38. Enoyl-[acyl-carrier-protein] reductase (NADH) (n-C16:1), EC 1.3.1.9
   H+ + Nicotinamide adenine dinucleotide - reduced + Trans-3-cis-9-palmitoleoyl-[acyl-carrier protein] => Cis-hexadec-9-enoyl-[acyl-carrier protein] (n-C16:1) + Nicotinamide adenine dinucleotide  (cytosol)
   Genes: WP_076451147.1 or WP_076452366.1

39. 3-oxoacyl-[acyl-carrier-protein] synthase (n-C18:1), EC 2.3.1.179
   H+ + Cis-hexadec-9-enoyl-[acyl-carrier protein] (n-C16:1) + Malonyl-[acyl-carrier protein] => 3-oxo-cis-vacc-11-enoyl-[acyl-carrier protein] + Acyl carrier protein + CO2  (cytosol)
   Genes: WP_076451661.1 or WP_076452088.1 or WP_076452255.1 or WP_076452705.1 or WP_076452746.1

40. 3-oxoacyl-[acyl-carrier-protein] reductase (n-C18:1), EC 1.1.1.100
   3-oxo-cis-vacc-11-enoyl-[acyl-carrier protein] + H+ + Nicotinamide adenine dinucleotide phosphate - reduced => (R)-3-hydroxy-cis-vacc-11-enoyl-[acyl-carrier protein] + Nicotinamide adenine dinucleotide phosphate  (cytosol)
   Genes: WP_076448897.1

41. 3-hydroxyacyl-[acyl-carrier-protein] dehydratase (n-C18:1), EC 4.2.1.61
   (R)-3-hydroxy-cis-vacc-11-enoyl-[acyl-carrier protein] => H2O + Trans-3-cis-11-vacceoyl-[acyl-carrier protein]  (cytosol)

42. Enoyl-[acyl-carrier-protein] reductase (NADH) (n-C18:1), EC 1.3.1.9
   H+ + Nicotinamide adenine dinucleotide - reduced + Trans-3-cis-11-vacceoyl-[acyl-carrier protein] => Nicotinamide adenine dinucleotide + Cis-octadec-11-enoyl-[acyl-carrier protein] (n-C18:1)  (cytosol)
   Genes: WP_076451147.1 or WP_076452366.1

43. Acyl-[acyl-carrier-protein] synthetase  (n-C16:0), EC 6.2.1.20
   Acyl carrier protein + ATP + Hexadecanoate (n-C16:0) => AMP + Palmitoyl-ACP (n-C16:0ACP) + Diphosphate  (cytosol)
   Genes: WP_076452002.1

44. Acyl-[acyl-carrier-protein] synthetase  (n-C16:1)
   Acyl carrier protein + ATP + Hexadecenoate (n-C16:1) => AMP + Cis-hexadec-9-enoyl-[acyl-carrier protein] (n-C16:1) + Diphosphate  (cytosol)
   Genes: WP_076452002.1

45. Acyl-[acyl-carrier-protein] synthetase  (n-C18:1)
   Acyl carrier protein + ATP + Octadecenoate (n-C18:1) => AMP + Cis-octadec-11-enoyl-[acyl-carrier protein] (n-C18:1) + Diphosphate  (cytosol)
   Genes: WP_076452002.1

46. Acyl-[acyl-carrier-protein] synthetase  (n-C18:0), EC 6.2.1.20
   Acyl carrier protein + ATP + Octadecanoate (n-C18:0) => AMP + Octadecanoyl-ACP (n-C18:0ACP) + Diphosphate  (cytosol)
   Genes: WP_076452002.1

47. Acyl-[acyl-carrier-protein] synthetase  (n-C12:0), EC 6.2.1.
   Acyl carrier protein + ATP + Dodecanoate (n-C12:0) => AMP + Dodecanoyl-ACP (n-C12:0ACP) + Diphosphate  (cytosol)
   Genes: WP_076452002.1

48. Enoyl-[acyl-carrier-protein] reductase (NADPH) (n-C16:1), EC 1.3.1.10
   H+ + Nicotinamide adenine dinucleotide phosphate - reduced + Trans-3-cis-9-palmitoleoyl-[acyl-carrier protein] => Cis-hexadec-9-enoyl-[acyl-carrier protein] (n-C16:1) + Nicotinamide adenine dinucleotide phosphate  (cytosol)
   Genes: WP_076451147.1

49. Fatty-acyl-ACP hydrolase, EC 3.1.2.14
   H2O + Cis-tetradec-7-enoyl-[acyl-carrier protein] (n-C14:1) => Acyl carrier protein + H+ + Tetradecenoate (n-C14:1)  (cytosol)

50. Enoyl-[acyl-carrier-protein] reductase (NADPH) (n-C16:0), EC 1.3.1.10
   H+ + Nicotinamide adenine dinucleotide phosphate - reduced + Trans-Hexadec-2-enoyl-[acyl-carrier protein] => Nicotinamide adenine dinucleotide phosphate + Palmitoyl-ACP (n-C16:0ACP)  (cytosol)
   Genes: WP_076451147.1

51. Enoyl-[acyl-carrier-protein] reductase (NADPH) (n-C14:0), EC 2.3.1.86
   H+ + Nicotinamide adenine dinucleotide phosphate - reduced + Trans-Tetradec-2-enoyl-[acyl-carrier protein] => Myristoyl-ACP (n-C14:0ACP) + Nicotinamide adenine dinucleotide phosphate  (cytosol)
   Genes: WP_076451147.1

52. Enoyl-[acyl-carrier-protein] reductase (NADPH) (n-C12:0), EC 2.3.1.86
   H+ + Nicotinamide adenine dinucleotide phosphate - reduced + Trans-Dodec-2-enoyl-[acyl-carrier protein] => Dodecanoyl-ACP (n-C12:0ACP) + Nicotinamide adenine dinucleotide phosphate  (cytosol)
   Genes: WP_076451147.1

53. Enoyl-[acyl-carrier-protein] reductase (NADPH) (n-C10:0), EC 2.3.1.86
   H+ + Nicotinamide adenine dinucleotide phosphate - reduced + Trans-Dec-2-enoyl-[acyl-carrier protein] => Decanoyl-ACP (n-C10:0ACP) + Nicotinamide adenine dinucleotide phosphate  (cytosol)
   Genes: WP_076451147.1

54. Trans-2-decenoyl-ACP isomerase
   Trans-Dec-2-enoyl-[acyl-carrier protein] <=> Cis-dec-3-enoyl-[acyl-carrier protein] (n-C10:1)  (cytosol)

55. 3-oxoacyl-[acyl-carrier-protein] synthase (n-C12:1), EC 2.3.1.41
   Cis-dec-3-enoyl-[acyl-carrier protein] (n-C10:1) + H+ + Malonyl-[acyl-carrier protein] => 3-oxo-cis-dodec-5-enoyl-[acyl-carrier protein] + Acyl carrier protein + CO2  (cytosol)
   Genes: WP_076451661.1 or WP_076452088.1 or WP_076452255.1 or WP_076452705.1 or WP_076452746.1

56. 3-oxoacyl-[acyl-carrier-protein] reductase (n-C12:1), EC 1.1.1.100
   3-oxo-cis-dodec-5-enoyl-[acyl-carrier protein] + H+ + Nicotinamide adenine dinucleotide phosphate - reduced => (R)-3-hydroxy-cis-dodec-5-enoyl-[acyl-carrier protein] + Nicotinamide adenine dinucleotide phosphate  (cytosol)
   Genes: WP_076448897.1

57. 3-hydroxyacyl-[acyl-carrier-protein] dehydratase (n-C12:1), EC 4.2.1.61
   (R)-3-hydroxy-cis-dodec-5-enoyl-[acyl-carrier protein] => H2O + Trans-3-cis-5-dodecenoyl-[acyl-carrier protein]  (cytosol)

58. Enoyl-[acyl-carrier-protein] reductase (NADH) (n-C12:1), EC 1.3.1.9
   H+ + Nicotinamide adenine dinucleotide - reduced + Trans-3-cis-5-dodecenoyl-[acyl-carrier protein] => Cis-dodec-5-enoyl-[acyl-carrier protein] (n-C12:1) + Nicotinamide adenine dinucleotide  (cytosol)
   Genes: WP_076451147.1 or WP_076452366.1

59. 3-oxoacyl-[acyl-carrier-protein] synthase (n-C14:1), EC 2.3.1.41
   Cis-dodec-5-enoyl-[acyl-carrier protein] (n-C12:1) + H+ + Malonyl-[acyl-carrier protein] => 3-oxo-cis-myristol-7-eoyl-[acyl-carrier protein] + Acyl carrier protein + CO2  (cytosol)
   Genes: WP_076451661.1 or WP_076452088.1 or WP_076452255.1 or WP_076452705.1 or WP_076452746.1

60. 3-oxoacyl-[acyl-carrier-protein] reductase (n-C14:1), EC 1.1.1.100
   3-oxo-cis-myristol-7-eoyl-[acyl-carrier protein] + H+ + Nicotinamide adenine dinucleotide phosphate - reduced => (R)-3-hydroxy-cis-myristol-7-eoyl-[acyl-carrier protein] + Nicotinamide adenine dinucleotide phosphate  (cytosol)
   Genes: WP_076448897.1

61. 3-hydroxyacyl-[acyl-carrier-protein] dehydratase (n-C14:1), EC 4.2.1.61
   (R)-3-hydroxy-cis-myristol-7-eoyl-[acyl-carrier protein] => H2O + Trans-3-cis-7-myristoleoyl-[acyl-carrier protein]  (cytosol)

62. Enoyl-[acyl-carrier-protein] reductase (NADH) (n-C14:1), EC 1.3.1.9
   H+ + Nicotinamide adenine dinucleotide - reduced + Trans-3-cis-7-myristoleoyl-[acyl-carrier protein] => Nicotinamide adenine dinucleotide + Cis-tetradec-7-enoyl-[acyl-carrier protein] (n-C14:1)  (cytosol)
   Genes: WP_076451147.1 or WP_076452366.1

63. Enoyl-[acyl-carrier-protein] reductase (NADPH) (n-C14:1), EC 1.3.1.10
   H+ + Nicotinamide adenine dinucleotide phosphate - reduced + Trans-3-cis-7-myristoleoyl-[acyl-carrier protein] => Nicotinamide adenine dinucleotide phosphate + Cis-tetradec-7-enoyl-[acyl-carrier protein] (n-C14:1)  (cytosol)
   Genes: WP_076451147.1

64. Enoyl-[acyl-carrier-protein] reductase (NADPH) (n-C12:1), EC 1.3.1.10
   H+ + Nicotinamide adenine dinucleotide phosphate - reduced + Trans-3-cis-5-dodecenoyl-[acyl-carrier protein] => Cis-dodec-5-enoyl-[acyl-carrier protein] (n-C12:1) + Nicotinamide adenine dinucleotide phosphate  (cytosol)
   Genes: WP_076451147.1

65. Enoyl-[acyl-carrier-protein] reductase (NADPH) (n-C8:0), EC 2.3.1.86
   H+ + Nicotinamide adenine dinucleotide phosphate - reduced + Trans-Oct-2-enoyl-[acyl-carrier protein] => Nicotinamide adenine dinucleotide phosphate + Octanoyl-ACP (n-C8:0ACP)  (cytosol)
   Genes: WP_076451147.1

66. Enoyl-[acyl-carrier-protein] reductase (NADPH) (n-C6:0), EC 2.3.1.86
   H+ + Nicotinamide adenine dinucleotide phosphate - reduced + Trans-Hex-2-enoyl-[acyl-carrier protein] => Hexanoyl-ACP (n-C6:0ACP) + Nicotinamide adenine dinucleotide phosphate  (cytosol)
   Genes: WP_076451147.1

67. Enoyl-[acyl-carrier-protein] reductase (NADPH) (n-C4:0), EC 2.3.1.86
   But-2-enoyl-[acyl-carrier protein] + H+ + Nicotinamide adenine dinucleotide phosphate - reduced => Butyryl-ACP (n-C4:0ACP) + Nicotinamide adenine dinucleotide phosphate  (cytosol)
   Genes: WP_076451147.1

68. D-alanine-D-alanine ligase (reversible), EC 6.3.2.4
   2 D-Alanine + ATP <=> ADP + D-Alanyl-D-alanine + H+ + Phosphate  (cytosol)
   Genes: WP_076452782.1

69. UDP-N-acetylmuramoyl-L-alanyl-D-glutamyl-meso-2,6-diaminopimeloyl-D-alanyl-D-alanine synthetase, EC 6.3.2.10
   D-Alanyl-D-alanine + ATP + UDP-N-acetylmuramoyl-L-alanyl-D-gamma-glutamyl-meso-2,6-diaminopimelate => ADP + H+ + Phosphate + UDP-N-acetylmuramoyl-L-alanyl-D-glutamyl-meso-2,6-diaminopimeloyl-D-alanyl-D-alanine  (cytosol)
   Genes: WP_076451644.1

70. Phospho-N-acetylmuramoyl-pentapeptide-transferase (meso-2,6-diaminopimelate), EC 2.7.8.13
   Undecaprenyl phosphate + UDP-N-acetylmuramoyl-L-alanyl-D-glutamyl-meso-2,6-diaminopimeloyl-D-alanyl-D-alanine => Undecaprenyl-diphospho-N-acetylmuramoyl-L-alanyl-D-glutamyl-meso-2,6-diaminopimeloyl-D-alanyl-D-alanine + UMP  (cytosol)
   Genes: WP_076448802.1

71. UDP-N-acetylglucosamine-N-acetylmuramyl-(pentapeptide)pyrophosphoryl-undecaprenol N-acetylglucosamine transferase, EC 2.4.1.227
   UDP-N-acetyl-D-glucosamine + Undecaprenyl-diphospho-N-acetylmuramoyl-L-alanyl-D-glutamyl-meso-2,6-diaminopimeloyl-D-alanyl-D-alanine => H+ + Undecaprenyl-diphospho-N-acetylmuramoyl-(N-acetylglucosamine)-L-ala-D-glu-meso-2,6-diaminopimeloyl-D-ala-D-ala + UDP  (cytosol)
   Genes: WP_084566586.1

72. Fatty-acid-CoA ligase (dodecanoate transport via vectoral Co-A coupling)
   ATP [cytosol] + Coenzyme A [cytosol] + Dodecanoate (n-C12:0) [periplasm] + H+ [periplasm] => AMP [cytosol] + Dodecanoyl-CoA (n-C12:0CoA) [cytosol] + H+ [cytosol] + Diphosphate [cytosol]
   Genes: WP_076451478.1

73. Fatty-acid-CoA ligase (tetradecanoate transport via vectoral Co-A coupling)
   ATP [cytosol] + Coenzyme A [cytosol] + H+ [periplasm] + Tetradecanoate (n-C14:0) [periplasm] => AMP [cytosol] + H+ [cytosol] + Diphosphate [cytosol] + Tetradecanoyl-CoA (n-C14:0CoA) [cytosol]
   Genes: WP_076451478.1

74. Fatty-acid-CoA thioesterase (tetradecanoate), EC 3.1.2.2
   H2O + Tetradecanoyl-CoA (n-C14:0CoA) => Coenzyme A + H+ + Tetradecanoate (n-C14:0)  (cytosol)
   Genes: WP_076452675.1

75. Fatty-acid-CoA ligase (tetradecenoate transport via vectoral Co-A coupling)
   ATP [cytosol] + Coenzyme A [cytosol] + H+ [periplasm] + Tetradecenoate (n-C14:1) [periplasm] => AMP [cytosol] + H+ [cytosol] + Diphosphate [cytosol] + Tetradecenoyl-CoA (n-C14:1CoA) [cytosol]
   Genes: WP_076451478.1

76. Fatty-acid-CoA ligase (hexadecanoate transport via vectoral Co-A coupling)
   ATP [cytosol] + Coenzyme A [cytosol] + H+ [periplasm] + Hexadecanoate (n-C16:0) [periplasm] => AMP [cytosol] + H+ [cytosol] + Palmitoyl-CoA (n-C16:0CoA) [cytosol] + Diphosphate [cytosol]
   Genes: WP_076451478.1

77. Fatty-acid-CoA thioesterase (hexadecanoate), EC 3.1.2.22
   H2O + Palmitoyl-CoA (n-C16:0CoA) => Coenzyme A + H+ + Hexadecanoate (n-C16:0)  (cytosol)
   Genes: WP_076452675.1

78. Fatty-acid-CoA ligase (hexadecenoate transport via vectoral Co-A coupling)
   ATP [cytosol] + Coenzyme A [cytosol] + H+ [periplasm] + Hexadecenoate (n-C16:1) [periplasm] => AMP [cytosol] + H+ [cytosol] + Hexadecenoyl-CoA (n-C16:1CoA) [cytosol] + Diphosphate [cytosol]
   Genes: WP_076451478.1

79. Fatty-acid-CoA thioesterase (hexadecenoate)
   H2O + Hexadecenoyl-CoA (n-C16:1CoA) => Coenzyme A + H+ + Hexadecenoate (n-C16:1)  (cytosol)
   Genes: WP_076452675.1

80. Fatty-acid-CoA ligase (octadecanoate transport via vectoral Co-A coupling)
   ATP [cytosol] + Coenzyme A [cytosol] + H+ [periplasm] + Octadecanoate (n-C18:0) [periplasm] => AMP [cytosol] + H+ [cytosol] + Diphosphate [cytosol] + Stearoyl-CoA (n-C18:0CoA) [cytosol]
   Genes: WP_076451478.1

81. Fatty-acid-CoA ligase (octadecenoate transport via vectoral Co-A coupling)
   ATP [cytosol] + Coenzyme A [cytosol] + H+ [periplasm] + Octadecenoate (n-C18:1) [periplasm] => AMP [cytosol] + H+ [cytosol] + Octadecenoyl-CoA (n-C18:1CoA) [cytosol] + Diphosphate [cytosol]
   Genes: WP_076451478.1

82. Fatty-acid-CoA ligase (hexanoate transport via vectoral Co-A coupling)
   ATP [cytosol] + Coenzyme A [cytosol] + H+ [periplasm] + Hexanoate (n-C6:0) [periplasm] => AMP [cytosol] + H+ [cytosol] + Hexanoyl-CoA (n-C6:0CoA) [cytosol] + Diphosphate [cytosol]
   Genes: WP_076451478.1

83. Glucosamine-1-phosphate N-acetyltransferase, EC 2.3.1.157
   Acetyl-CoA + D-Glucosamine 1-phosphate => N-Acetyl-D-glucosamine 1-phosphate + Coenzyme A + H+  (cytosol)
   Genes: WP_076452211.1

84. UDP-N-acetylglucosamine diphosphorylase, EC 2.7.7.23
   N-Acetyl-D-glucosamine 1-phosphate + H+ + UTP => Diphosphate + UDP-N-acetyl-D-glucosamine  (cytosol)
   Genes: WP_076452211.1

85. UDP-N-acetylglucosamine 1-carboxyvinyltransferase, EC 2.5.1.7
   Phosphoenolpyruvate + UDP-N-acetyl-D-glucosamine => Phosphate + UDP-N-acetyl-3-O-(1-carboxyvinyl)-D-glucosamine  (cytosol)
   Genes: WP_076451549.1

86. UDP-N-acetylenolpyruvoylglucosamine reductase, EC 1.3.1.98
   H+ + Nicotinamide adenine dinucleotide phosphate - reduced + UDP-N-acetyl-3-O-(1-carboxyvinyl)-D-glucosamine => Nicotinamide adenine dinucleotide phosphate + UDP-N-acetylmuramate  (cytosol)
   Genes: WP_076451849.1

87. UDP-N-acetylmuramoyl-L-alanine synthetase, EC 6.3.2.8
   L-Alanine + ATP + UDP-N-acetylmuramate => ADP + H+ + Phosphate + UDP-N-acetylmuramoyl-L-alanine  (cytosol)
   Genes: WP_076448797.1 or WP_076451816.1

88. UDP-N-acetylmuramoyl-L-alanyl-D-glutamate synthetase, EC 6.3.2.9
   ATP + D-Glutamate + UDP-N-acetylmuramoyl-L-alanine => ADP + H+ + Phosphate + UDP-N-acetylmuramoyl-L-alanyl-D-glutamate  (cytosol)
   Genes: WP_084566587.1

89. UDP-N-acetylmuramoyl-L-alanyl-D-glutamyl-meso-2,6-diaminopimelate synthetase, EC 6.3.2.13
   Meso-2,6-Diaminoheptanedioate + ATP + UDP-N-acetylmuramoyl-L-alanyl-D-glutamate => ADP + H+ + Phosphate + UDP-N-acetylmuramoyl-L-alanyl-D-gamma-glutamyl-meso-2,6-diaminopimelate  (cytosol)
   Genes: WP_076448805.1

90. Alpha-D-glucose cytidylyltransferase, EC 2.7.7.33
   CTP + D-Glucose 1-phosphate + H+ <=> Diphosphate + CDP-glucose  (cytosol)
   Genes: WP_076452240.1

91. CDP glucose 4 6 dehydratase, EC 4.2.1.45
   CDP-glucose => H2O + CDP-4-dehydro-6-deoxy-D-glucose  (cytosol)

92. CDP 4 dehydro 6 deoxyglucose reductase
   H+ + Nicotinamide adenine dinucleotide - reduced + CDP-4-dehydro-6-deoxy-D-glucose => H2O + Nicotinamide adenine dinucleotide + CDP-4-dehydro-3-6-dideoxy-D-glucose  (cytosol)

93. CDP abequose synthase
   H+ + Nicotinamide adenine dinucleotide - reduced + CDP-4-dehydro-3-6-dideoxy-D-glucose => Nicotinamide adenine dinucleotide + CDP-abequose  (cytosol)

94. Abequosyl transferase
   CDP-abequose + Undecaprenyl diphosphate galactose-rhamnose-mannose => CDP + H+ + Undecaprenyl diphosphate galactose-rhamnose-mannose-abequose  (cytosol)

95. O-antigen Acetyl-Transferase
   Acetyl-CoA + Undecaprenyl diphosphate galactose-rhamnose-mannose-abequose => Coenzyme A + Undecaprenyl diphosphate galactose-rhamnose-mannose-abequose-acetyl  (cytosol)

96. Glucose-1-phosphate thymidylyltransferase, EC 2.7.7.24
   DTTP + D-Glucose 1-phosphate + H+ => DTDPglucose + Diphosphate  (cytosol)
   Genes: WP_076449450.1 or WP_076452240.1

97. DTDPglucose 4,6-dehydratase, EC 4.2.1.46
   DTDPglucose => DTDP-4-dehydro-6-deoxy-D-glucose + H2O  (cytosol)
   Genes: WP_076449452.1 or WP_076450107.1 or WP_076452394.1

98. DTDP-4-dehydrorhamnose 3,5-epimerase, EC 5.1.3.13
   DTDP-4-dehydro-6-deoxy-D-glucose => DTDP-4-dehydro-6-deoxy-L-mannose  (cytosol)
   Genes: WP_076452323.1

99. DTDP-4-dehydrorhamnose reductase, EC 1.1.1.133
   DTDP-4-dehydro-6-deoxy-L-mannose + H+ + Nicotinamide adenine dinucleotide phosphate - reduced => DTDP-L-rhamnose + Nicotinamide adenine dinucleotide phosphate  (cytosol)
   Genes: WP_076452253.1 or WP_076452740.1

100. Rhamnosyl transferase
   DTDP-L-rhamnose + Undecaprenyl diphosphate galactose => DTDP + H+ + Undecaprenyl diphosphate galactose-rhamnose  (cytosol)

101. Mannosyl transferase
   GDP-D-mannose + Undecaprenyl diphosphate galactose-rhamnose => GDP + H+ + Undecaprenyl diphosphate galactose-rhamnose-mannose  (cytosol)

102. UTP-glucose-1-phosphate uridylyltransferase (irreversible), EC 2.7.7.9
   D-Glucose 1-phosphate + H+ + UTP => Diphosphate + UDPglucose  (cytosol)
   Genes: WP_076449749.1

103. UDPglucose 6-dehydrogenase, EC 1.1.1.22
   H2O + 2 Nicotinamide adenine dinucleotide + UDPglucose => 3 H+ + 2 Nicotinamide adenine dinucleotide - reduced + UDP-D-glucuronate  (cytosol)
   Genes: WP_076449454.1

104. Glutamine-fructose-6-phosphate transaminase, EC 2.6.1.16
   D-Fructose 6-phosphate + L-Glutamine => D-Glucosamine 6-phosphate + L-Glutamate  (cytosol)
   Genes: WP_076451778.1

105. Phosphoglucosamine mutase, EC 5.4.2.10
   D-Glucosamine 1-phosphate <=> D-Glucosamine 6-phosphate  (cytosol)

106. Glutamate racemase, EC 5.1.1.3
   D-Glutamate <=> L-Glutamate  (cytosol)
   Genes: WP_076452787.1

107. Murein polymerizing transglycosylase
   2 Undecaprenyl-diphospho-N-acetylmuramoyl-(N-acetylglucosamine)-L-ala-D-glu-meso-2,6-diaminopimeloyl-D-ala-D-ala => 2 H+ + Two linked disacharide pentapeptide murein units (uncrosslinked, middle of chain) + 2 Undecaprenyl diphosphate  (extracellular space)
   Genes: WP_076450465.1

108. Murein crosslinking transpeptidase 1A:(A2pm->D-ala) (periplasm)
   Two linked disacharide pentapeptide murein units (uncrosslinked, middle of chain) => D-Alanine + Two disacharide linked murein units, pentapeptide crosslinked tetrapeptide (A2pm->D-ala) (middle of chain)  (extracellular space)
   Genes: WP_076450465.1

109. Murein crosslinking transpeptidase 1B:(A2pm->A2pm) (periplasm)
   Two linked disacharide pentapeptide murein units (uncrosslinked, middle of chain) => D-Alanyl-D-alanine + Two disacharide linked murein units, pentapeptide corsslinked tripeptide (A2pm->A2pm) (middle of chain)  (extracellular space)
   Genes: WP_076450465.1

110. Murein polymerizing transglycosylase 2 (three linked units)
   Two linked disacharide pentapeptide murein units (uncrosslinked, middle of chain) + Undecaprenyl-diphospho-N-acetylmuramoyl-(N-acetylglucosamine)-L-ala-D-glu-meso-2,6-diaminopimeloyl-D-ala-D-ala => H+ + Three linked disacharide pentapeptide murein units (uncrosslinked, middle of chain) + Undecaprenyl diphosphate  (extracellular space)
   Genes: WP_076450465.1

111. Murein crosslinking transpeptidase 1A:(A2pm->D-ala) (periplasm)
   Three linked disacharide pentapeptide murein units (uncrosslinked, middle of chain) => 2 D-Alanine + Three disacharide linked murein units (pentapeptide crosslinked tetrapeptide (A2pm->D-ala) tetrapeptide corsslinked tetrapeptide (A2pm->D-ala)) (middle of chain)  (extracellular space)
   Genes: WP_076450465.1

112. Undecaprenyl-diphosphatase (periplasm)
   H2O + Undecaprenyl diphosphate => H+ + Phosphate + Undecaprenyl phosphate  (extracellular space)
   Genes: WP_076452488.1

113. Undecaprenyl-diphosphatase
   H2O + Undecaprenyl diphosphate => H+ + Phosphate + Undecaprenyl phosphate  (cytosol)
   Genes: WP_076450749.1 or WP_076452488.1

114. Undecaprenol-phosphate galactosephosphotransferase
   2 H+ + Undecaprenyl phosphate + UDPgalactose => UMP + Undecaprenyl diphosphate galactose  (cytosol)

115. GDP-mannose phyrophosphatase, EC 3.6.1.21
   GDP-D-mannose + H2O => GMP + 2 H+ + D-Mannose 1-phosphate  (cytosol)
   Genes: WP_076451913.1

116. Mannose-1-phosphate guanylyltransferase (GDP), EC 2.7.7.22
   GDP + H+ + D-Mannose 1-phosphate => GDP-D-mannose + Phosphate  (cytosol)
   Genes: WP_076452238.1 or WP_084566560.1

Subsystem: Cell Envelope Biosynthesis